One subsystem of Gallimonas_merdigallinarum_corn_gapFilled_adapted (ParkinsonLab/Chicken_microbiome), a genome-scale metabolic model of Candidatus Gallimonas merdigallinarum: 4 reactions and 1 gene.

1. L-methionine methanethiol-lyase (deaminating;2-oxobutanoate-forming), EC 4.4.1.11
   H2O + L-Methionine => NH3 + MTTL + 2-Oxobutyrate  (cytosol)
   Genes: k141_210_1562_522
   KEGG R00654; MetaNetX MNXR101474

2. Selenomethionine methanethiol-lyase (deaminating), EC 4.4.1.1, 4.2.1.15
   H2O + Selenomethionine <=> NH3 + 2-Oxobutyrate + Methaneselenol  (cytosol)
   Genes: k141_210_1562_522
   KEGG R04770; MetaNetX MNXR109104

3. L-methionine methanethiol-lyase, EC 4.4.1.11
   L-Methionine <=> MTTL + 2-Aminobut-2-enoate  (cytosol)
   Genes: k141_210_1562_522
   KEGG R08635; MetaNetX MNXR112155

4. 2-Aminobut-2-enoate aminohydrolase (spontaneous), EC 4.4.1.1, 4.2.1.15
   H2O + 2-Aminobut-2-enoate => NH3 + 2-Oxobutyrate  (cytosol)
   Genes: k141_210_1562_522
   KEGG R08637; MetaNetX MNXR112157

Subsystem: dimethyl sulfide biosynthesis from methionine